Organism: Streptomyces kasugaensis. Proteins placed by automatic annotation (unreviewed entries).

Sub-pathway: acetoacetate and fumarate from L-phenylalanine
Step 4 of 6: homogentisate 1,2-dioxygenase (EC 1.13.11.5). Genes: hmgA (EYS09_29655, A0A4Q9HMQ1)
  homogentisate + O2 = 4-maleylacetoacetate + H(+) [RHEA:15449]

Not placed at a step:
Other members. Genes: fahA (EYS09_12940, A0A4Q9HVU4)

Pathway: L-phenylalanine degradation (amino-acid degradation) in Streptomyces kasugaensis.
